Hydrogen sulfide biosynthesis in Metarhizium brunneum

Class: Sulfur metabolism. Proteins placed by automatic annotation (unreviewed entries).

Sub-pathway: sulfite from sulfate
Step 1 of 3: sulfate adenylyltransferase (EC 2.7.7.4); adenylyl-sulfate kinase (EC 2.7.1.25). Genes: MET3 (G6M90_00g089530, A0A7D5V2M4)
  sulfate + ATP + H(+) = adenosine 5'-phosphosulfate + diphosphate [RHEA:18133]
  adenosine 5'-phosphosulfate + ATP = 3'-phosphoadenylyl sulfate + ADP + H(+) [RHEA:24152]
Step 2 of 3: adenylyl-sulfate kinase (EC 2.7.1.25). Genes: met14 (G6M90_00g109610, A0A7D5Z6J2)
  adenosine 5'-phosphosulfate + ATP = 3'-phosphoadenylyl sulfate + ADP + H(+) [RHEA:24152]
